# ABC transporters - Anoxybacillus flavithermus
KEGG pathway afl02010
Organism: Anoxybacillus flavithermus (Prokaryotes > Bacteria > Bacilli > Anoxybacillus)
The steps and any description are KEGG's general ones. This genome's genes are matched to them by orthology.
Class: Environmental Information Processing > Membrane transport

Interactions and regulation (reference wiring, genes placed by orthology)
  Key: -> activation, -| inhibition, => induced expression, =| repressed expression, --- binding, -+- dissociation, ..> indirect effect, -/- lost interaction, ... state change.
  Orthophosphate is linked to the complex of pstBB + pstA + pstC + pstS (relation type not given)
  L-Glutamine is linked to the complex of glnQ + Aflv_2791 [glnP] + Aflv_2792 [glnH] (relation type not given)
  Spermidine/Putrescine is linked to the complex of msmX + Aflv_2822 [potB] + Aflv_2823 [potC] + Aflv_2824 [potD] (relation type not given)
  L-Cystine is linked to the complex of Aflv_2307 [tcyC] + Aflv_2308 [tcyB] + Aflv_2309 [tcyA] (relation type not given)
  Maltose/Maltodextrin is linked to msmX (relation type not given)
  Galactose oligosaccharide/Cyclomaltodextrin/Maltodextrin is linked to the complex of msmX + Aflv_2189 [ganQ] + Aflv_2190 [ganP] + Aflv_2191 [cycB] (relation type not given)
  Melibiose/Raffinose/Isomaltotriose is linked to msmX (relation type not given)
  Mannitol/D-Sorbitol is linked to msmX (relation type not given)
  D-Methionine is linked to the complex of Aflv_2468 [metN] + Aflv_2467 [metI] + Aflv_2466 [metQ] (relation type not given)
  Sucrose/Maltose/alpha,alpha-Trehalose is linked to msmX (relation type not given)
  Oligopeptide is linked to the complex of oppF + oppD + oppC + oppB + dppE (relation type not given)
  alpha,alpha-Trehalose/Maltose is linked to the complex of Aflv_2272 [thuG] + Aflv_2273 [thuF] + Aflv_2274 [thuE] (relation type not given)
  Cellobiose is linked to the complex of msmX + araQ + araP + araN (relation type not given)
  alpha-1,5-L-Arabinobiose/alpha-1,5-L-Arabinotriose/alpha-1,5-L-Arabinotetraose is linked to msmX (relation type not given)
  Chitobiose is linked to msmX (relation type not given)
  D-Glucose/D-Mannose is linked to msmX (relation type not given)
  Adenosine/Inosine/Uridine is linked to the complex of Aflv_1675 [bmpA]/Aflv_2163 [bmpA] + Aflv_1672 [nupC] + Aflv_1674 [nupA] + Aflv_1673 [nupB] (relation type not given)
  Zinc cation is linked to the complex of Aflv_0867 [znuC] + Aflv_0868 [znuB] + Aflv_0396 [znuA] (relation type not given)
  Zinc cation/Manganese/Fe2+ is linked to the complex of mntB + mntD + mntC + mntA (relation type not given)
  D-Xylose is linked to the complex of rbsA + rbsC + rbsB (relation type not given)
  AI-2/D-Ribose/D-Xylose is linked to the complex of rbsA + rbsC + rbsB (relation type not given)
  Cobalt ion is linked to the complex of Aflv_0410 [cbiQ]/Aflv_2182 [cbiQ] + Aflv_0411 [cbiM]/Aflv_2184 [cbiM] + Aflv_0409 [cbiO]/Aflv_2181 [cbiO] + Aflv_2183 [cbiN] (relation type not given)
  Nickel is linked to the complex of Aflv_0410 [cbiQ]/Aflv_2182 [cbiQ] + Aflv_0411 [cbiM]/Aflv_2184 [cbiM] + Aflv_0409 [cbiO]/Aflv_2181 [cbiO] (relation type not given)
  Biotin is linked to Aflv_2398 [bioY] (relation type not given)
  Biotin is linked to the complex of Aflv_0136 [ecfT]/Aflv_2317 [ecfT] + Aflv_0134 [ecfA1] + Aflv_2398 [bioY] + Aflv_0135 [ecfA2] (relation type not given)
  sn-Glycerol 3-phosphate is linked to the complex of msmX + Aflv_1592 [ugpE] + Aflv_1593 [ugpA] + Aflv_1591 [ugpB] (relation type not given)

Genes
  Aflv_2824: Spermidine/putrescine transport system substrate-binding protein [K11069]
  Aflv_2823: Spermidine/putrescine transport system permease protein [K11070]
  Aflv_2822: Spermidine/putrescine transport system permease protein [K11071]
  msmX (Aflv_2821): Spermidine/putrescine transport system ATP-binding protein [K11072; EC 7.6.2.11]
  msmX (Aflv_2303): ABC-type sugar transport system, ATPase component [K10112; EC 7.5.2.-]
  Aflv_2191: ABC-type maltose/maltodextrin transport system, periplasmic component [K15770]
  Aflv_2190: ABC-type maltose/maltodextrin transport system, permease component [K15771]
  Aflv_2189: ABC-type maltose/maltodextrin transport system, permease component [K15772]
  Aflv_2274: ABC-type sugar transport system, periplasmic component [K10236]
  Aflv_2273: ABC-type sugar transport system, permease component [K10237]
  Aflv_2272: ABC-type sugar transport system, permease component [K10238]
  araN (Aflv_2359): ABC-type sugar transport system, periplasmic component [K10240]
  araP (Aflv_2358): ABC-type sugar transport system, permease component [K10241]
  araQ (Aflv_2357): ABC-type sugar transport system, permease component [K10242]
  Aflv_1675: ABC-type uncharacterized transport system, periplasmic component/surface lipoprotein [K07335]
  Aflv_2163: Uncharacterized ABC-type transport system, periplasmic component/surface lipoprotein [K07335]
  Aflv_1673: ABC-type uncharacterized transport system, permease component [K23535]
  Aflv_1672: Uncharacterized ABC-type transport system, permease component [K23536]
  Aflv_1674: ABC-type uncharacterized transport system, ATPase component [K23537]
  rbsB (Aflv_2668): ABC-type ribose transport system, periplasmic component, contains N-terminal xre family HTH domain [K10439]
  rbsC (Aflv_2669): ABC-type ribose transport system, permease component [K10440]
  rbsA (Aflv_2670): ABC-type ribose transport system, ATPase component [K10441; EC 7.5.2.7]
  rbsD (Aflv_2671): ABC-type ribose transport system, auxiliary component [K06726; EC 5.4.99.62]
  rbsB (Aflv_1310): ABC-type ribose transport system, periplasmic component [K10543]
  rbsC (Aflv_1312): ABC-type ribose transport system, permease component [K10544]
  rbsA (Aflv_1311): ABC-type ribose transport system, ATPase component [K10545; EC 7.5.2.10]
  Aflv_1591: ABC-type glycerol-3-phosphate transport system, periplasmic component [K05813]
  Aflv_1593: ABC-type glycerol-3-phosphate transport system permease component [K05814]
  Aflv_1592: ABC-type glycerol-3-phosphate transport system, permease component [K05815]
  msmX (Aflv_1594): ABC-type glycerol-3-phosphate transport system, ATPase component [K05816; EC 7.6.2.10]
  pstS (Aflv_0879): ABC-type phosphate transport system, periplasmic component [K02040]
  pstC (Aflv_0880): ABC-type phosphate transport system, permease component [K02037]
  pstA (Aflv_0881): ABC-type phosphate transport system, permease component [K02038]
  pstBB (Aflv_0882): ABC-type phosphate transport system, ATPase component [K02036; EC 7.3.2.1]
  Aflv_2792: ABC-type glutamine transport system, periplasmic-binding component [K10036]
  Aflv_2791: ABC-type glutamine transport system, permease component [K10037]
  glnQ (Aflv_2790): ABC-type glutamine transport system, ATPase component [K10038; EC 7.4.2.1]
  Aflv_2309: ABC-type amino acid transport system, periplasmic component [K02424]
  Aflv_2308: ABC-type amino acid transport system, permease component [K10009]
  Aflv_2307: ABC-type amino acid transport system, ATPase component [K10010; EC 7.4.2.1]
  Aflv_2466: ABC-type metal ion transport system, periplasmic component/surface antigen [K02073]
  Aflv_2467: ABC-type metal ion transport system, permease component [K02072]
  Aflv_2468: ABC-type metal ion transport system, ATPase component [K02071]
  dppE (Aflv_2133): ABC-type oligopeptide transport system, periplasmic component [K15580]
  oppB (Aflv_2132): ABC-type oligopeptide transport system, permease component [K15581]
  oppC (Aflv_2131): ABC-type oligopeptide transport system, permease component [K15582]
  oppD (Aflv_2130): ABC-type oligopeptide transport system, ATPase component [K15583]
  oppF (Aflv_2129): ABC-type oligopeptide transport system, ATPase component [K10823]
  Aflv_0396: ABC-type metal ion transport system, periplasmic component/surface adhesin [K09815]
  Aflv_0868: ABC-type Mn2+/Zn2+ transport system, permease component [K09816]
  Aflv_0867: ABC-type Mn2+/Zn2+ transport system, ATPase component [K09817; EC 7.2.2.20]
  mntA (Aflv_1289): ABC-type Mn2+ transport system, periplasmic component/surface adhesin [K11707]
  mntC (Aflv_1291): ABC-type Mn2+ transport system, permease component [K11708]
  mntD (Aflv_1292): ABC-type Mn2+ transport system, permease component [K11709]
  mntB (Aflv_1290): ABC-type Mn2+ transport system, ATPase component [K11710; EC 7.2.2.5]
  Aflv_2183: ABC-type cobalt transport system, periplasmic component [K02009]
  Aflv_0411: ABC-type cobalt transport system, permease component [K02007]
  Aflv_2184: ABC-type cobalt transport system, permease component [K02007]
  Aflv_0410: ABC-type cobalt transport system, permease component CbiQ [K02008]
  Aflv_2182: ABC-type cobalt transport system, permease component [K02008]
  Aflv_0409: ABC-type cobalt transport system, ATPase component [K02006]
  Aflv_2181: ABC-type cobalt transport system, ATPase component [K02006]
  Aflv_2398: Uncharacterized conserved protein [K03523]
  Aflv_0136: ABC-type cobalt transport system, permease component [K16785]
  Aflv_2317: ABC-type cobalt transport system, permease component CbiQ [K16785]
  Aflv_0134: ABC-type cobalt transport system, ATPase component [K16786; EC 7.-.-.-]
  Aflv_0135: ABC-type cobalt transport system, ATPase component [K16787; EC 7.-.-.-]
  nosY (Aflv_1340): ABC-type transport system involved in multi-copper enzyme maturation, permease component [K19341]
  nosF (Aflv_1341): ABC-type copper transport system, ATPase component [K19340]
  ftsX (Aflv_2558): Cell division protein [K09811]
  ftsE (Aflv_2559): ATPase involved in cell division [K09812]
  Aflv_1399: ABC-type multidrug transport system, permease component [K16919]
  Aflv_1398: ABC-type multidrug transport system, ATPase component [K16921]
  Aflv_1326: ABC-type multidrug transport system, ATPase and permease component [K18889]
  Aflv_1327: ABC-type multidrug transport system, ATPase and permease component [K18890]
  sunT (Aflv_2613): ABC-type bacteriocin/lantibiotic exporter [K20344]
